MapMan bin: DNA damage response > homologous recombination repair (HR) > BRCC regulatory holo-complex > BRCA1-BARD1 E3 ubiquitin ligase heterodimer
Species: Solanum lycopersicum
Database: MapMan bin assignment (MapMan store resource 539)
Identifier: 14.3.1.1
Parent bin: DNA damage response > homologous recombination repair (HR) > BRCC regulatory holo-complex
Child terms with annotated genes: DNA damage response > homologous recombination repair (HR) > BRCC regulatory holo-complex > BRCA1-BARD1 E3 ubiquitin ligase heterodimer > component BRCA1/BARD1 (6)

DNA damage response > homologous recombination repair (HR) > BRCC regulatory holo-complex > BRCA1-BARD1 E3 ubiquitin ligase heterodimer > component BRCA1/BARD1 (6):
LOC101247940, LOC101256776, LOC101264126, Solyc09g066080, Solyc12g041980, Solyc12g042000
